Nitrospiraceae bacterium isolate NOB01 (Dengtongchu/Genome-metabolic-model): Methylglyoxal Metabolism
Organism: Nitrospiraceae bacterium
5 reactions and 7 genes.
The model file names no subsystems; reactions are grouped by the subsystem or pathway that their identifiers have in BiGG, VMH, KEGG or MetaCyc, so a group may be only a fragment of its pathway.

- H+ + D-Lactaldehyde + NADH <=> (R)-Propane-1,2-diol + NAD+ in the cytosol. Lacaldehyde reductase (R-propane-1,2-diol forming) (EC 1.1.1.77), no gene assigned.
- Dihydroxyacetone phosphate => Methylglyoxal + Phosphate in the cytosol. Methylglyoxal synthase (EC 4.2.3.3), spontaneous (no gene).
- H+ + Methylglyoxal + NADPH => Acetol cytosol + NADP+ in the cytosol. Aldose reductase (methylglyoxal) (EC 1.1.1.-), encoded by MEX5213704_1 or MEX5215173_1 or MEX5215210_1 or MEX5215404_1.
- Reduced glutathione + Methylglyoxal => (R)-S-Lactoylglutathione in the cytosol. Lactoylglutathione lyase (EC 4.4.1.5), encoded by MEX5215268_1 or MEX5215370_1.
- H2O + (R)-S-Lactoylglutathione => Reduced glutathione + H+ + D-Lactate in the cytosol. Hydroxyacylglutathione hydrolase (EC 3.1.2.6), encoded by MEX5216158_1.

Genes: MEX5213704_1, MEX5215173_1, MEX5215210_1, MEX5215404_1, MEX5216158_1, MEX5215268_1, MEX5215370_1